Organism: Leptospira fainei serovar Hurstbridge str. BUT 6. Proteins placed by automatic annotation (unreviewed entries).

Sub-pathway: L-seryl-tRNA(Sec) from L-serine and tRNA(Sec)
Step 1 of 1: serine--tRNA ligase (EC 6.1.1.11). Genes: serS (LEP1GSC058_3421, S3VY90)
  tRNA(Ser) + L-serine + ATP = L-seryl-tRNA(Ser) + AMP + diphosphate + H(+) [RHEA:12292]
  tRNA(Sec) + L-serine + ATP = L-seryl-tRNA(Sec) + AMP + diphosphate + H(+) [RHEA:42580]

Pathway: selenocysteinyl-tRNA(Sec) biosynthesis (aminoacyl-trna biosynthesis) in Leptospira fainei serovar Hurstbridge str. BUT 6.
